Pyrimidine salvage in Candidatus Saccharimonas aalborgensis

Genome GCF_000392435.1 (Other_Bacteria); 4 of 11 orthologous groups present.

- Cdd, Cytidine deaminase (COG0295; EC 3.5.4.5): L336_RS00570 (WP_015641272.1, 154 aa)
  (1) cytidine + H2O + H(+) = uridine + NH4(+). (2) 2'-deoxycytidine + H2O + H(+) = 2'-deoxyuridine + NH4(+)
- NrdB, Ribonucleotide reductase beta subunit (COG0208; EC 1.17.4.1): L336_RS02930 (WP_015641726.1, 348 aa)
  a 2'-deoxyribonucleoside 5'-diphosphate + [thioredoxin]-disulfide + H2O = a ribonucleoside 5'-diphosphate + [thioredoxin]-dithiol
- NrdA, Ribonucleotide reductase alpha subunit (COG0209; EC 1.17.4.1): L336_RS02925 (WP_015641724.1, 803 aa)
  a 2'-deoxyribonucleoside 5'-diphosphate + [thioredoxin]-disulfide + H2O = a ribonucleoside 5'-diphosphate + [thioredoxin]-dithiol
- Tdk, Thymidine kinase (COG1435; EC 2.7.1.21): L336_RS04805 (WP_015642086.1, 211 aa)
  thymidine + ATP = dTMP + ADP + H(+)
Not found in this genome: SsnA (COG0402), Upp (COG0035), PyrR (COG2065), Udk (COG0572), DeoA (COG0213), Udp (COG2820), URH1 (COG1957)
